One subsystem of EMBL GEMs Kibdelosporangium phytohabitans KLBMP1111, a genome-scale metabolic model of Kibdelosporangium phytohabitans KLBMP1111: 12 reactions and 11 genes.
The model file names no subsystems; reactions are grouped by the subsystem or pathway that their identifiers have in BiGG, VMH, KEGG or MetaCyc, so a group may be only a fragment of its pathway.

1. Acetate kinase, EC 2.7.2.15
   Acetate + ATP <=> Acetyl phosphate + ADP  (cytosol)
   Genes: WP_083471821.1

2. Acetyl-CoA synthetase, EC 6.2.1.1
   Acetate + ATP + CoA => Acetyl-CoA + AMP + Diphosphate  (cytosol)
   Genes: WP_054287693.1 or WP_054296348.1

3. Acetaldehyde dehydrogenase (acetylating), EC 1.2.1.10
   Acetaldehyde + CoA + NAD+ <=> Acetyl-CoA + H+ + NADH  (cytosol)
   Genes: WP_054294591.1

4. Aldose reductase (acetol)
   Acetol + H+ + NADPH => (S)-Propane-1,2-diol + NADP+  (cytosol)

5. D-Lactaldehyde NAD+ oxidoreductase (glutathione-formylating)
   Reduced glutathione + D-Lactaldehyde + NAD+ <=> H+ + (R)-S-Lactoylglutathione + NADH  (cytosol)
   Genes: WP_054295394.1

6. D-lactate dehydrogenase, EC 1.1.1.28
   D-Lactate + NAD+ <=> H+ + NADH + Pyruvate  (cytosol)
   Genes: WP_054288961.1

7. Pyruvate flavodoxin oxidoreductase, EC 1.2.7.-, 1.2.7.1
   CoA + H+ + Pyruvate + Flavodoxin (oxidized) - obsolete => Acetyl-CoA + CO2 + Flavodoxin (reduced) - obsolete  (cytosol)
   Genes: WP_054289891.1 and WP_083471917.1

8. Pyruvate decarboxylase, EC 4.1.1.1
   H+ + Pyruvate => Acetaldehyde + CO2  (cytosol)
   Genes: WP_054295394.1

9. Alcohol dehydrogenase  reverse rxn  acetaldehyde   ethanol, EC 1.1.1.71
   Acetaldehyde + H+ + NADH => Ethanol + NAD+  (cytosol)
   Genes: WP_054291996.1

10. Alcohol dehydrogenase (ethanol), EC 1.1.1.71
   Ethanol + NAD+ <=> Acetaldehyde + H+ + NADH  (cytosol)
   Genes: WP_054291996.1 or WP_054295394.1

11. L LACD
   L-Lactate + 2 Ferricytochrome c => Pyruvate + 2 Ferrocytochrome c C42H53FeN8O6S2  (cytosol)
   Genes: WP_054289272.1

12. Oxaloacetate decarboxylase, EC 4.1.1.3
   H+ + Oxaloacetate => CO2 + Pyruvate  (cytosol)
   Genes: WP_054296633.1

Subsystem: Pyruvate metabolism